# Integrated stress response (ISR) signaling pathway - Mycteria americana (wood stork)
KEGG pathway mame04156
Organism: Mycteria americana (wood stork) (Eukaryotes > Animals > Birds > other Neoaves)
Projected from a reference pathway through KEGG orthologs, so not all of it need apply to this organism.
Only part of this genome's gene assignments is listed here.
Class: Cellular Processes > Cell growth and death

Genes:
EIF2S1 (142410433): translation initiation factor 2 subunit 1 [K03237]
EIF2S2 (142416852): translation initiation factor 2 subunit 2 [K03238]
EIF2B5 (142412213): translation initiation factor eIF-2B subunit epsilon [K03240]
EIF2B3 (142412810): translation initiation factor eIF-2B subunit gamma [K03241]
EIF2S3 (142418731): translation initiation factor 2 subunit 3 [K03242]
EIF2B4 (142407871): translation initiation factor eIF-2B subunit delta [K03680]
EIF2B2 (142410534): translation initiation factor eIF-2B subunit beta [K03754]
HSPA9 (142413682): molecular chaperone DnaK [K04043]
HSPD1 (142414862): chaperonin GroEL [K04077; EC 5.6.1.7]
ATF4 (142409152): cyclic AMP-dependent transcription factor ATF-4 [K04374]
DDIT3 (142403476): DNA damage-inducible transcript 3 [K04452]
142420024: tumor necrosis factor receptor superfamily member 10B-like [K04722]
PPP1CB (142407129): serine/threonine-protein phosphatase PP1 catalytic subunit [K06269; EC 3.1.3.16]
PPP1CA (142410047): serine/threonine-protein phosphatase PP1 catalytic subunit [K06269; EC 3.1.3.16]
PPP1CC (142416397): serine/threonine-protein phosphatase PP1 catalytic subunit [K06269; EC 3.1.3.16]
MTOR (142418410): serine/threonine-protein kinase mTOR [K07203; EC 2.7.11.1]
RPTOR (142417618): regulatory associated protein of mTOR [K07204]
CHAC2 (142407476): glutathione-specific gamma-glutamylcyclotransferase [K07232; EC 4.3.2.7]
CHAC1 (142410346): glutathione-specific gamma-glutamylcyclotransferase [K07232; EC 4.3.2.7]
MLST8 (142416037): target of rapamycin complex subunit LST8 [K08266]
DDIT4 (142411463): DNA-damage-inducible transcript 4 [K08270]
GABARAP (142403153): GABA(A) receptor-associated protein [K08341]
GABARAPL1 (142412966): GABA(A) receptor-associated protein [K08341]
GABARAPL2 (142413330): GABA(A) receptor-associated protein [K08341]
LONP1 (142420229): ATP-dependent Lon protease [K08675; EC 3.4.21.53]
EIF2AK3 (142408851): eukaryotic translation initiation factor 2-alpha kinase 3 [K08860; EC 2.7.11.1]
HSPA5 (142418252): endoplasmic reticulum chaperone BiP [K09490; EC 5.6.1.10]
PMAIP1 (142402615): phorbol-12-myristate-13-acetate-induced protein 1 [K10131]
TELO2 (142416231): telomere length regulation protein [K11137]
EIF2AK1 (142416120): eukaryotic translation initiation factor 2-alpha kinase 1 [K16194; EC 2.7.11.1]
EIF2AK2 (142407058): eukaryotic translation initiation factor 2-alpha kinase 2 [K16195; EC 2.7.11.1]
EIF2AK4 (142410438): eukaryotic translation initiation factor 2-alpha kinase 4 [K16196; EC 2.7.11.1]
PPP1R15B (142419232): protein phosphatase 1 regulatory subunit 15B [K17558]
GRB10 (142405920): growth factor receptor-bound protein 10 [K20064]
DEPTOR (142406373): DEP domain-containing mTOR-interacting protein [K20402]
142417040: DEP domain-containing mTOR-interacting protein [K20402]
TTI1 (142417096): TELO2-interacting protein 1 [K20403]
CHCHD2 (142417581): coiled-coil-helix-coiled-coil-helix domain-containing protein 2 [K22758]
CHCHD10 (142416601): coiled-coil-helix-coiled-coil-helix domain-containing protein 10 [K22759]
OMA1 (142412916): metalloendopeptidase OMA1, mitochondrial [K23010; EC 3.4.24.-]
